Glutathione metabolism in Acidovorax citrulli (strain AAC00-1)
Subsystem of Path2Models BMID000000140718, a genome-scale metabolic model of Acidovorax citrulli (strain AAC00-1). It holds 20 reactions and 42 genes.
The model assigns no subsystems; reactions are grouped by the KEGG pathway of their KEGG reaction, so a group may be only a fragment of its pathway. Arrows are two-way because the pipeline did not curate directions.

1. D-glucose-6-phosphate:NADP+ 1-oxidoreductase, EC 1.1.1.49
   H(+) + 6-O-phosphono-D-glucono-1,5-lactone + NADPH <-> NADP(+) + beta-D-glucose 6-phosphate(2-)  (intracellular)
   Genes: Aave_0942 or MetaCyc_GI5W_946_MONOMER

2. Isocitrate:NADP+ oxidoreductase (decarboxylating), EC 1.1.1.42
   CO(2) + 2-oxoglutarate + NADPH <-> NADP(+) + isocitrate(3-)  (intracellular)
   Genes: Aave_2572

3. 6-phospho-D-gluconate:NADP+ 2-oxidoreductase, EC 1.1.1.43
   H(+) + 6-phospho-2-dehydro-D-gluconate(3-) + NADPH <-> 6-phosphonatooxy-D-gluconate + NADP(+)  (intracellular)
   Genes: MetaCyc_GI5W_3344_MONOMER

4. 6-phospho-D-gluconate:NADP+ 2-oxidoreductase (decarboxylating), EC 1.1.1.-, 1.1.1.44
   CO(2) + D-ribulose 5-phosphate(2-) + NADPH <-> 6-phosphonatooxy-D-gluconate + NADP(+)  (intracellular)
   Genes: MetaCyc_GI5W_496_MONOMER

5. glutathione:NADP+ oxidoreductase, EC 1.6.4.2, 1.8.1.7
   H(+) + glutathione disulfide(2-) + NADPH <-> NADP(+) + 2 glutathione  (intracellular)
   Genes: MetaCyc_GI5W_3283_MONOMER

6. glutathione:hydrogen-peroxide oxidoreductase, EC 1.11.1.9
   hydrogen peroxide + 2 glutathione <-> glutathione disulfide(2-) + 2 H2O  (intracellular)
   Genes: Aave_0250 or Aave_4667 or MetaCyc_GI5W_250_MONOMER

7. glutathione:lipid-hydroperoxide oxidoreductase, EC 1.11.1.12
   lipid + glutathione disulfide(2-) + 2 H2O <-> alkyl hydroperoxide + 2 glutathione  (intracellular)
   Genes: MetaCyc_GI5W_250_MONOMER

8. gamma-L-glutamyl-L-cysteine:glycine ligase (ADP-forming), EC 6.3.2.3
   H(+) + glutathione + ADP + phosphate <-> glycine + ATP + L-gamma-glutamyl-L-cysteinate(1-)  (intracellular)
   Genes: Aave_4539 or MetaCyc_GI5W_4601_MONOMER

9. L-glutamate:L-cysteine gamma-ligase (ADP-forming), EC 6.3.2.2
   H(+) + L-gamma-glutamyl-L-cysteinate(1-) + ADP + phosphate <-> ATP + L-cysteine zwitterion + L-glutamate  (intracellular)
   Genes: Aave_2262 or Aave_4542 or MetaCyc_GI5W_4604_MONOMER or MetaCyc_GI5W_2290_MONOMER

10. L-cysteinylglycine dipeptidase, EC 3.4.11.1, 3.4.11.2, 3.4.11.23, 3.4.13.-, 3.4.13.18, 3.4.13.3
   H2O + L-cysteinylglycine <-> glycine + L-cysteine zwitterion  (intracellular)
   Genes: Aave_1844 or Aave_3162 or MetaCyc_GI5W_1864_MONOMER

11. R04951, EC 3.4.11.1, 3.4.11.2, 3.4.11.23, 3.4.13.-
   H2O + R-S-Cysteinylglycine <-> S-alkyl-L-cysteine + glycine  (intracellular)
   Genes: Aave_1844 or Aave_3162

12. (5-Glutamyl)-peptide:amino-acid 5-glutamyltransferase, EC 2.3.2.2
   H2O + R-S-Glutathione <-> H(+) + R-S-Cysteinylglycine + L-glutamate  (intracellular)
   Genes: Aave_0589 or Aave_1114 or Aave_1410 or Aave_2313 or Aave_3307

13. glutathione gamma-glutamylaminopeptidase, EC 2.3.2.2, 3.4.11.4, 3.4.19.13
   H2O + glutathione <-> L-cysteinylglycine + L-glutamate  (intracellular)
   Genes: Aave_0589 or Aave_1114 or Aave_1410 or Aave_2313 or Aave_3307

14. glutathione:L-amino-acid 5-glutamyltransferase, EC 2.3.2.2
   H(+) + an L-amino acid + glutathione <-> 5-L-glutamyl amino acid + L-cysteinylglycine  (intracellular)
   Genes: Aave_0589 or Aave_1114 or Aave_1410 or Aave_2313 or Aave_3307 or MetaCyc_GI5W_590_MONOMER or MetaCyc_GI5W_1118_MONOMER or MetaCyc_GI5W_1415_MONOMER or MetaCyc_GI5W_2341_MONOMER or MetaCyc_GI5W_3346_MONOMER

15. (5-L-Glutamyl)-L-amino-acid 5-glutamyltransferase (cyclizing), EC 2.3.2.4
   H(+) + an L-amino acid + 5-oxo-L-prolinate <-> 5-L-glutamyl amino acid  (intracellular)

16. 5-oxo-L-proline amidohydrolase (ATP-hydrolysing), EC 3.5.2.9
   2 H2O + ATP + 5-oxo-L-prolinate <-> H(+) + ADP + L-glutamate + phosphate  (intracellular)
   Genes: Aave_3295 or MetaCyc_GI5W_3334_MONOMER

17. RX:glutathione R-transferase, EC 2.5.1.18
   hexyl group + R-S-Glutathione <-> glutathione + RX  (intracellular)
   Genes: Aave_0048 or Aave_0259 or Aave_0798 or Aave_2090 or Aave_2574 or Aave_3215 or Aave_3328 or Aave_4206 or Aave_4480 or Aave_4668

18. S-adenosylmethioninamine:spermidine 3-aminopropyltransferase, EC 2.5.1.16, 2.5.1.22
   H(+) + 5'-S-methyl-5'-thioadenosine + spermine(4+) <-> spermidine(3+) + S-adenosylmethioninaminium  (intracellular)
   Genes: Aave_4736

19. S-adenosylmethioninamine:putrescine 3-aminopropyltransferase, EC 2.5.1.16
   H(+) + spermidine(3+) + 5'-S-methyl-5'-thioadenosine <-> putrescine + S-adenosylmethioninaminium  (intracellular)
   Genes: Aave_4736 or MetaCyc_GI5W_4798_MONOMER

20. S-adenosylmethioninamine:cadaverine 3-aminopropyltransferase, EC 2.5.1.16
   H(+) + 5'-S-methyl-5'-thioadenosine + aminopropylcadaverine <-> S-adenosylmethioninaminium + cadaverine  (intracellular)
   Genes: Aave_4736

Genes: Aave_0942, MetaCyc_GI5W_946_MONOMER, Aave_4736, MetaCyc_GI5W_4798_MONOMER, Aave_1844, Aave_3162, Aave_0589, Aave_1114, Aave_1410, Aave_2313, Aave_3307, Aave_0250, Aave_4667, MetaCyc_GI5W_250_MONOMER, Aave_2572, Aave_4539, MetaCyc_GI5W_4601_MONOMER, Aave_2262, Aave_4542, MetaCyc_GI5W_4604_MONOMER, MetaCyc_GI5W_2290_MONOMER, MetaCyc_GI5W_1864_MONOMER, Aave_3295, MetaCyc_GI5W_3334_MONOMER, MetaCyc_GI5W_590_MONOMER, MetaCyc_GI5W_1118_MONOMER, MetaCyc_GI5W_1415_MONOMER, MetaCyc_GI5W_2341_MONOMER, MetaCyc_GI5W_3346_MONOMER, Aave_0048, Aave_0259, Aave_0798, Aave_2090, Aave_2574, Aave_3215, Aave_3328, Aave_4206, Aave_4480, Aave_4668, MetaCyc_GI5W_3344_MONOMER, MetaCyc_GI5W_496_MONOMER, MetaCyc_GI5W_3283_MONOMER